L-homocysteine biosynthesis in Elstera cyanobacteriorum

Class: Amino-acid biosynthesis. Proteins placed by automatic annotation (unreviewed entries).

Sub-pathway: L-homocysteine from S-adenosyl-L-homocysteine
Step 1 of 1: adenosylhomocysteinase (EC 3.13.2.1). Genes: ahcY (CHR90_18210, A0A255XJ38)
  S-adenosyl-L-homocysteine + H2O = L-homocysteine + adenosine [RHEA:21708]
